# Chromatin organisation > DNA methylation > RNA-independent DNA methylation > BRAT1-BRP1 anti-silencing regulator complex > component BRP1

Organism: Zoysia japonica ssp. nagirizaki
Source: MapMan bin assignment (PLAZA 5.0)

Genes assigned to this bin (1):
- Zjn_sc00147.1.g00340.1.sm.mkhc

Identifier: 12.5.2.6.2
Parent bin: Chromatin organisation > DNA methylation > RNA-independent DNA methylation > BRAT1-BRP1 anti-silencing regulator complex
